# Arginine and proline metabolism - Sphingomonas morindae
KEGG pathway smor00330
Organism: Sphingomonas morindae (Prokaryotes > Bacteria > Alphaproteobacteria > Sphingomonas)
Projected from a reference pathway through KEGG orthologs, so not all of it need apply to this organism.
Only part of this genome's gene assignments is listed here.
Class: Metabolism > Amino acid metabolism

Proline biosynthesis, glutamate => proline (module M00015, complete in this genome)
1. L-Glutamate => L-Glutamyl 5-phosphate. ATP + L-Glutamate <=> ADP + L-Glutamyl 5-phosphate (R00239, EC 2.7.2.11). Catalysed by glutamate 5-kinase: proB (LHA26_01535).
2. L-Glutamyl 5-phosphate => L-Glutamate 5-semialdehyde. L-Glutamate 5-semialdehyde + Orthophosphate + NADP+ <=> L-Glutamyl 5-phosphate + NADPH + H+ (R03313, EC 1.2.1.41). Catalysed by glutamate-5-semialdehyde dehydrogenase: LHA26_03730.
3. L-Glutamate 5-semialdehyde <=> (S)-1-Pyrroline-5-carboxylate. L-Glutamate 5-semialdehyde <=> (S)-1-Pyrroline-5-carboxylate + H2O (R03314). Non-enzymatic.
4. (S)-1-Pyrroline-5-carboxylate <=> L-Proline. L-Proline + NADP+ <=> (S)-1-Pyrroline-5-carboxylate + NADPH + H+ (R01251, EC 1.5.1.2). Catalysed by pyrroline-5-carboxylate reductase: proC (LHA26_11315).

Proline degradation, proline => glutamate (module M00970, complete in this genome)
1. L-Proline => (S)-1-Pyrroline-5-carboxylate. L-Proline + Quinone <=> (S)-1-Pyrroline-5-carboxylate + Hydroquinone (R01253, EC 1.5.5.2). Catalysed by RHH-type transcriptional regulator, proline utilization regulon repressor / proline dehydrogenase / delta 1-pyrroline-5-carboxylate dehydrogenase: putA (LHA26_12600).
2. (S)-1-Pyrroline-5-carboxylate <=> L-Glutamate 5-semialdehyde. L-Glutamate 5-semialdehyde <=> (S)-1-Pyrroline-5-carboxylate + H2O (R03314). Non-enzymatic.
3. L-Glutamate 5-semialdehyde => L-Glutamate. L-Glutamate 5-semialdehyde + NADP+ + H2O <=> L-Glutamate + NADPH + H+ (R13148, EC 1.2.1.88). Catalysed by RHH-type transcriptional regulator, proline utilization regulon repressor / proline dehydrogenase / delta 1-pyrroline-5-carboxylate dehydrogenase: putA.

Arginine succinyltransferase pathway, arginine => glutamate (module M00879, partly present)
1. L-Arginine => N2-Succinyl-L-arginine. Succinyl-CoA + L-Arginine <=> CoA + N2-Succinyl-L-arginine (R00832, EC 2.3.1.109). Catalysed by arginine N-succinyltransferase: LHA26_12720.
2. N2-Succinyl-L-arginine => N2-Succinyl-L-ornithine. N2-Succinyl-L-arginine + 2 H2O <=> N2-Succinyl-L-ornithine + CO2 + 2 Ammonia (R04189, EC 3.5.3.23). Catalysed by succinylarginine dihydrolase: LHA26_12715.
3. N2-Succinyl-L-ornithine => N-Succinyl-L-glutamate 5-semialdehyde. Reaction R04217.
4. N-Succinyl-L-glutamate 5-semialdehyde => N-Succinyl-L-glutamate. N-Succinyl-L-glutamate 5-semialdehyde + NAD+ + H2O <=> N-Succinyl-L-glutamate + NADH + H+ (R05049, EC 1.2.1.71). Catalysed by succinylglutamic semialdehyde dehydrogenase: astD (LHA26_01155).
5. N-Succinyl-L-glutamate => L-Glutamate. Reaction R00411.

Further reactions
* (S)-1-Pyrroline-5-carboxylate <=> L-Proline. L-Proline + NAD+ <=> (S)-1-Pyrroline-5-carboxylate + NADH + H+ (R01248, EC 1.5.1.2). Catalysed by pyrroline-5-carboxylate reductase: proC.
* L-Ornithine => Putrescine. L-Ornithine <=> Putrescine + CO2 (R00670, EC 4.1.1.17). Catalysed by ornithine decarboxylase: LHA26_11195.
* 4-Guanidinobutanamide => 4-Guanidinobutanoate. 4-Guanidinobutanamide + H2O <=> 4-Guanidinobutanoate + Ammonia (R03180, EC 3.5.1.4). Catalysed by amidase: LHA26_17575.
* Agmatine => N-Carbamoylputrescine. Agmatine + H2O <=> N-Carbamoylputrescine + Ammonia (R01416, EC 3.5.3.12). Catalysed by agmatine deiminase: LHA26_13500.
* N-Carbamoylputrescine => Putrescine. N-Carbamoylputrescine + H2O <=> Putrescine + CO2 + Ammonia (R01152, EC 3.5.1.53). Catalysed by N-carbamoylputrescine amidase: aguB (LHA26_13495).
* L-Glutamate 5-semialdehyde => L-Glutamate. L-Glutamate 5-semialdehyde + NAD+ + H2O <=> L-Glutamate + NADH + H+ (R00245, EC 1.2.1.88). Catalysed by RHH-type transcriptional regulator, proline utilization regulon repressor / proline dehydrogenase / delta 1-pyrroline-5-carboxylate dehydrogenase: putA.
* (S)-1-Pyrroline-5-carboxylate => L-Glutamate. (S)-1-Pyrroline-5-carboxylate + NAD+ + 2 H2O <=> L-Glutamate + NADH + H+ (R00707, EC 1.2.1.88). Catalysed by RHH-type transcriptional regulator, proline utilization regulon repressor / proline dehydrogenase / delta 1-pyrroline-5-carboxylate dehydrogenase: putA.
* L-1-Pyrroline-3-hydroxy-5-carboxylate => Hydroxyproline. Hydroxyproline + NAD+ <=> L-1-Pyrroline-3-hydroxy-5-carboxylate + NADH + H+ (R03291, EC 1.5.1.2). Catalysed by pyrroline-5-carboxylate reductase: proC.
* L-1-Pyrroline-3-hydroxy-5-carboxylate => Hydroxyproline. Hydroxyproline + NADP+ <=> L-1-Pyrroline-3-hydroxy-5-carboxylate + NADPH + H+ (R03293, EC 1.5.1.2). Catalysed by pyrroline-5-carboxylate reductase: proC.
* L-4-Hydroxyglutamate semialdehyde => L-erythro-4-Hydroxyglutamate. L-erythro-4-Hydroxyglutamate + NADH + H+ <=> L-4-Hydroxyglutamate semialdehyde + NAD+ + H2O (R05051, EC 1.2.1.88). Catalysed by RHH-type transcriptional regulator, proline utilization regulon repressor / proline dehydrogenase / delta 1-pyrroline-5-carboxylate dehydrogenase: putA.
* L-erythro-4-Hydroxyglutamate => (4R)-4-Hydroxy-2-oxoglutarate. L-erythro-4-Hydroxyglutamate + 2-Oxoglutarate <=> (4R)-4-Hydroxy-2-oxoglutarate + L-Glutamate (R05052, EC 2.6.1.1). Catalysed by aspartate aminotransferase: LHA26_06780.
* L-1-Pyrroline-3-hydroxy-5-carboxylate => L-erythro-4-Hydroxyglutamate. L-1-Pyrroline-3-hydroxy-5-carboxylate + NAD+ + 2 H2O <=> L-erythro-4-Hydroxyglutamate + NADH + H+ (R04444, EC 1.2.1.88). Catalysed by RHH-type transcriptional regulator, proline utilization regulon repressor / proline dehydrogenase / delta 1-pyrroline-5-carboxylate dehydrogenase: putA.
* L-1-Pyrroline-3-hydroxy-5-carboxylate => L-erythro-4-Hydroxyglutamate. L-1-Pyrroline-3-hydroxy-5-carboxylate + NADP+ + 2 H2O <=> L-erythro-4-Hydroxyglutamate + NADPH + H+ (R04445, EC 1.2.1.88). Catalysed by RHH-type transcriptional regulator, proline utilization regulon repressor / proline dehydrogenase / delta 1-pyrroline-5-carboxylate dehydrogenase: putA.
* Peptide => L-Proline. Peptide + H2O <=> L-Proline + Peptide (R00135, EC 3.4.11.5). Catalysed by proline iminopeptidase: LHA26_03215, pip (LHA26_09035).

Modules complete in this genome
* Proline biosynthesis, glutamate => proline (M00015)
* Proline degradation, proline => glutamate (M00970)
